A KEGG organism pathway
Organism: Geobacillus subterraneus (Prokaryotes > Bacteria > Bacilli > Geobacillus)
Genes are placed on KEGG's reference pathway by orthology. The organism may not use every step.

## Reaction sequence 1
1) L-Aspartate => 4-Phospho-L-aspartate. ATP + L-Aspartate <=> ADP + 4-Phospho-L-aspartate (R00480, EC 2.7.2.4). Catalysed by aspartate kinase: GS3922_00285, GS3922_10140.
2) 4-Phospho-L-aspartate => L-Aspartate 4-semialdehyde. L-Aspartate 4-semialdehyde + Orthophosphate + NADP+ <=> 4-Phospho-L-aspartate + NADPH + H+ (R02291, EC 1.2.1.11). Catalysed by aspartate-semialdehyde dehydrogenase: GS3922_10145.
3) L-Aspartate 4-semialdehyde => (2S,4S)-4-Hydroxy-2,3,4,5-tetrahydrodipicolinate. L-Aspartate 4-semialdehyde + Pyruvate <=> (2S,4S)-4-Hydroxy-2,3,4,5-tetrahydrodipicolinate + H2O (R10147, EC 4.3.3.7). Catalysed by 4-hydroxy-tetrahydrodipicolinate synthase: GS3922_10135.
4) (2S,4S)-4-Hydroxy-2,3,4,5-tetrahydrodipicolinate => 2,3,4,5-Tetrahydrodipicolinate. 2,3,4,5-Tetrahydrodipicolinate + NAD+ + H2O <=> (2S,4S)-4-Hydroxy-2,3,4,5-tetrahydrodipicolinate + NADH + H+ (R04198, EC 1.17.1.8). Catalysed by 4-hydroxy-tetrahydrodipicolinate reductase: GS3922_05120. Alternatively: 2,3,4,5-Tetrahydrodipicolinate + NADP+ + H2O <=> (2S,4S)-4-Hydroxy-2,3,4,5-tetrahydrodipicolinate + NADPH + H+ (R04199, EC 1.17.1.8). Catalysed by 4-hydroxy-tetrahydrodipicolinate reductase: GS3922_05120.
5) 2,3,4,5-Tetrahydrodipicolinate => N-Acetyl-L-2-amino-6-oxopimelate. 2,3,4,5-Tetrahydrodipicolinate + Acetyl-CoA + H2O <=> N-Acetyl-L-2-amino-6-oxopimelate + CoA (R04364, EC 2.3.1.89). Catalysed by tetrahydrodipicolinate N-acetyltransferase: GS3922_11240.
6) N-Acetyl-L-2-amino-6-oxopimelate => N6-Acetyl-LL-2,6-diaminoheptanedioate. N6-Acetyl-LL-2,6-diaminoheptanedioate + 2-Oxoglutarate <=> N-Acetyl-L-2-amino-6-oxopimelate + L-Glutamate (R04467, EC 2.6.1.-). Catalysed by aminotransferase: GS3922_11315.
7) N6-Acetyl-LL-2,6-diaminoheptanedioate <=> LL-2,6-Diaminoheptanedioate. N6-Acetyl-LL-2,6-diaminoheptanedioate + H2O <=> Acetate + LL-2,6-Diaminoheptanedioate (R02733, EC 3.5.1.47). Catalysed by N-acetyldiaminopimelate deacetylase: GS3922_11230.
8) LL-2,6-Diaminoheptanedioate <=> meso-2,6-Diaminoheptanedioate (R02735, EC 5.1.1.7). Catalysed by diaminopimelate epimerase: GS3922_01410.
9) meso-2,6-Diaminoheptanedioate => L-Lysine. meso-2,6-Diaminoheptanedioate <=> L-Lysine + CO2 (R00451, EC 4.1.1.20). Catalysed by diaminopimelate decarboxylase: GS3922_04575.

## Reaction sequence 2 (genes listed for only part of it)
1) L-Aspartate => 4-Phospho-L-aspartate. Reaction R00480 (GS3922_00285, GS3922_10140), as in step 1 of reaction sequence 1.
2) 4-Phospho-L-aspartate => L-Aspartate 4-semialdehyde. Reaction R02291 (GS3922_10145), as in step 2 of reaction sequence 1.
3) L-Aspartate 4-semialdehyde => (2S,4S)-4-Hydroxy-2,3,4,5-tetrahydrodipicolinate. Reaction R10147 (GS3922_10135), as in step 3 of reaction sequence 1.
4) (2S,4S)-4-Hydroxy-2,3,4,5-tetrahydrodipicolinate => 2,3,4,5-Tetrahydrodipicolinate. Reaction R04198 (GS3922_05120), as in step 4 of reaction sequence 1. Alternatively: Reaction R04199 (GS3922_05120), as in step 4 of reaction sequence 1.
5) 2,3,4,5-Tetrahydrodipicolinate => N-Succinyl-2-L-amino-6-oxoheptanedioate. Reaction R04365. No gene is listed for this step.
6) N-Succinyl-2-L-amino-6-oxoheptanedioate <=> N-Succinyl-LL-2,6-diaminoheptanedioate. N-Succinyl-LL-2,6-diaminoheptanedioate + 2-Oxoglutarate <=> N-Succinyl-2-L-amino-6-oxoheptanedioate + L-Glutamate (R04475, EC 2.6.1.17). Catalysed by acetylornithine/N-succinyldiaminopimelate aminotransferase: GS3922_05690.
7) N-Succinyl-LL-2,6-diaminoheptanedioate => LL-2,6-Diaminoheptanedioate. N-Succinyl-LL-2,6-diaminoheptanedioate + H2O <=> Succinate + LL-2,6-Diaminoheptanedioate (R02734, EC 3.5.1.18). Catalysed by succinyl-diaminopimelate desuccinylase: GS3922_02095.
8) LL-2,6-Diaminoheptanedioate <=> meso-2,6-Diaminoheptanedioate. Reaction R02735 (GS3922_01410), as in step 8 of reaction sequence 1.
9) meso-2,6-Diaminoheptanedioate => L-Lysine. Reaction R00451 (GS3922_04575), as in step 9 of reaction sequence 1.

## Further reactions
* 2,3,4,5-Tetrahydrodipicolinate <=> LL-2,6-Diaminoheptanedioate. LL-2,6-Diaminoheptanedioate + 2-Oxoglutarate <=> 2,3,4,5-Tetrahydrodipicolinate + L-Glutamate + H2O (R07613, EC 2.6.1.83). Catalysed by LL-diaminopimelate aminotransferase: GS3922_07610, GS3922_13770.
* meso-2,6-Diaminoheptanedioate => UDP-N-acetylmuramoyl-L-alanyl-gamma-D-glutamyl-meso-2,6-diaminopimelate. ATP + UDP-N-acetylmuramoyl-L-alanyl-D-glutamate + meso-2,6-Diaminoheptanedioate <=> ADP + Orthophosphate + UDP-N-acetylmuramoyl-L-alanyl-gamma-D-glutamyl-meso-2,6-diaminopimelate (R02788, EC 6.3.2.13). Catalysed by UDP-N-acetylmuramoyl-L-alanyl-D-glutamate--2,6-diaminopimelate ligase: GS3922_10900.
* UDP-N-acetylmuramoyl-L-alanyl-gamma-D-glutamyl-meso-2,6-diaminopimelate => UDP-N-acetylmuramoyl-L-alanyl-D-glutamyl-6-carboxy-L-lysyl-D-alanyl-D-alanine. ATP + UDP-N-acetylmuramoyl-L-alanyl-gamma-D-glutamyl-meso-2,6-diaminopimelate + D-Alanyl-D-alanine <=> ADP + Orthophosphate + UDP-N-acetylmuramoyl-L-alanyl-D-glutamyl-6-carboxy-L-lysyl-D-alanyl-D-alanine (R04617, EC 6.3.2.10). Catalysed by UDP-N-acetylmuramoyl-tripeptide--D-alanyl-D-alanine ligase: GS3922_14600.
* L-Homoserine <=> L-Aspartate 4-semialdehyde. L-Homoserine + NAD+ <=> L-Aspartate 4-semialdehyde + NADH + H+ (R01773, EC 1.1.1.3). Catalysed by homoserine dehydrogenase: GS3922_01375.
* L-Homoserine <=> L-Aspartate 4-semialdehyde. L-Homoserine + NADP+ <=> L-Aspartate 4-semialdehyde + NADPH + H+ (R01775, EC 1.1.1.3). Catalysed by homoserine dehydrogenase: GS3922_01375.

This pathway is Lysine biosynthesis - Geobacillus subterraneus.
KEGG pathway gsr00300
Class: Metabolism > Amino acid metabolism

## Modules complete in this genome
* Lysine biosynthesis, DAP aminotransferase pathway, aspartate => lysine (M00527)
* Lysine biosynthesis, acetyl-DAP pathway, aspartate => lysine (M00525)
